MapMan bin: Protein biosynthesis > ribosome biogenesis > large ribosomal subunit (LSU) > LSU processome > 60S ribosomal subunit cytoplasmic maturation > maturation factor (NSA2)
Species: Marchantia polymorpha
Database: MapMan bin assignment (MapMan store resource 538)
Identifier: 17.1.2.2.3.3
Parent bin: Protein biosynthesis > ribosome biogenesis > large ribosomal subunit (LSU) > LSU processome > 60S ribosomal subunit cytoplasmic maturation

Genes assigned to this bin (1):
- mapoly0020s0123
